Protein biosynthesis > aminoacyl-tRNA synthetase activities > histidine-tRNA ligase
Aquilegia oxysepala, MapMan bin assignment (PLAZA 5.0)

Identifier: 17.2.10
Parent bin: Protein biosynthesis > aminoacyl-tRNA synthetase activities

Genes assigned to this bin (2):
- Aqoxy1G03903
- Aqoxy2G01759
